Target: DIO1
Organism: Homo sapiens
Evidence: text mining, prediction, high-throughput screens or automatic expansion of pathway diagrams; not curated as such by hand
Identifier: P49895
Protein name: Type I iodothyronine deiodinase

Text-mined or predicted regulation:
1. KAT7 (Histone acetyltransferase KAT7) induces transcription of DIO1 [ExTRI; PMID 17344214]
2. NCOA1 (Nuclear receptor coactivator 1) induces transcription of DIO1 [ExTRI; PMID 17344214]
3. NCOR1 (Nuclear receptor corepressor 1) induces transcription of DIO1 [ExTRI; PMID 15601853]
4. NCOR2 (Nuclear receptor corepressor 2) induces transcription of DIO1 [ExTRI; PMID 15601853]
5. Transcription factors without a cited paper, each regulates transcription of DIO1: CEBPA, EGR1, TFAP2C [PAZAR, DoRothEA confidence D]; HNF4G [ReMap, DoRothEA confidence D]